Organism: Plasmopara halstedii. Proteins placed by automatic annotation (unreviewed entries).

Sub-pathway: L-methionine from S-methyl-5-thio-alpha-D-ribose 1-phosphate
Step 1 of 6: S-methyl-5-thioribose-1-phosphate isomerase (EC 5.3.1.23). Genes: A0A0N7L4R5
  5-(methylsulfanyl)-alpha-D-ribose 1-phosphate = 5-(methylsulfanyl)-D-ribulose 1-phosphate [RHEA:19989]
Step 3 of 6: acireductone synthase (EC 3.1.3.77); methylthioribulose 1-phosphate dehydratase (EC 4.2.1.109). Genes: A0A0N7L4Y5
  5-methylsulfanyl-2,3-dioxopentyl phosphate + H2O = 1,2-dihydroxy-5-(methylsulfanyl)pent-1-en-3-one + phosphate [RHEA:21700]
  5-(methylsulfanyl)-D-ribulose 1-phosphate = 5-methylsulfanyl-2,3-dioxopentyl phosphate + H2O [RHEA:15549]

Pathway: L-methionine biosynthesis via salvage pathway (amino-acid biosynthesis) in Plasmopara halstedii.
